Glycolysis in Vagococcus hydrophili

Class: Carbohydrate degradation. Proteins placed by automatic annotation (unreviewed entries).

Sub-pathway: D-glyceraldehyde 3-phosphate and glycerone phosphate from D-glucose
Step 2 of 4: glucose-6-phosphate isomerase (EC 5.3.1.9). Genes: pgi (G7082_11850, A0A6G8AVL6)
  alpha-D-glucose 6-phosphate = beta-D-fructose 6-phosphate [RHEA:11816]
Step 3 of 4: 6-phosphofructokinase (EC 2.7.1.11). Genes: pfkA (G7082_13180, A0A6G8AWP7)
  beta-D-fructose 6-phosphate + ATP = beta-D-fructose 1,6-bisphosphate + ADP + H(+) [RHEA:16109]

Sub-pathway: D-glyceraldehyde 3-phosphate from glycerone phosphate
Step 1 of 1: triose-phosphate isomerase (EC 5.3.1.1). Genes: tpiA (G7082_01220, A0A6G8AQH8)
  D-glyceraldehyde 3-phosphate = dihydroxyacetone phosphate [RHEA:18585]

Sub-pathway: pyruvate from D-glyceraldehyde 3-phosphate
Step 2 of 5: phosphoglycerate kinase (EC 2.7.2.3). Genes: pgk (G7082_01225, A0A6G8AQ91)
  (2R)-3-phosphoglycerate + ATP = (2R)-3-phospho-glyceroyl phosphate + ADP [RHEA:14801]
Step 3 of 5: phosphoglycerate mutase (2,3-diphosphoglycerate-dependent) (EC 5.4.2.11); phosphoglycerate mutase (2,3-diphosphoglycerate-independent) (EC 5.4.2.12). Genes: gpmI (G7082_01215, A0A6G8AQG6), gpmA (G7082_05575, A0A6G8ASH0)
  (2R)-2-phosphoglycerate = (2R)-3-phosphoglycerate [RHEA:15901]
Step 4 of 5: phosphopyruvate hydratase (EC 4.2.1.11). Genes: eno (G7082_01210, A0A6G8AQN8)
  (2R)-2-phosphoglycerate = phosphoenolpyruvate + H2O [RHEA:10164]
Step 5 of 5: pyruvate kinase (EC 2.7.1.40). Genes: pyk (G7082_13175, A0A6G8AWA8)
  pyruvate + ATP = phosphoenolpyruvate + ADP + H(+) [RHEA:18157]

Not placed at a step:
Other members. Genes: G7082_10955 (A0A6G8AV94)
